CMP-3-deoxy-D-manno-octulosonate biosynthesis in Thiomonas bhubaneswarensis

Class: Nucleotide-sugar biosynthesis. Proteins placed by automatic annotation (unreviewed entries).

Sub-pathway: CMP-3-deoxy-D-manno-octulosonate from 3-deoxy-D-manno-octulosonate and CTP
Step 1 of 1: 3-deoxy-manno-octulosonate cytidylyltransferase (EC 2.7.7.38). Genes: kdsB (Ga0061069_11519, A0A0K6IBQ7)
  3-deoxy-alpha-D-manno-oct-2-ulosonate + CTP = CMP-3-deoxy-beta-D-manno-octulosonate + diphosphate [RHEA:23448]
